Organism: Enterovibrio coralii. Proteins placed by automatic annotation (unreviewed entries).

Sub-pathway: acetoacetate and fumarate from L-phenylalanine
Step 1 of 6: phenylalanine 4-monooxygenase (EC 1.14.16.1). Genes: phhA (ATN88_05340, A0A135ICR5)
  (6R)-L-erythro-5,6,7,8-tetrahydrobiopterin + L-phenylalanine + O2 = (4aS,6R)-4a-hydroxy-L-erythro-5,6,7,8-tetrahydrobiopterin + L-tyrosine [RHEA:20273]

Pathway: L-phenylalanine degradation (amino-acid degradation) in Enterovibrio coralii.
